DNA replication - Marinitoga sp. 1137
KEGG pathway marn03030
Organism: Marinitoga sp. 1137 (Prokaryotes > Bacteria > Thermotogota > Marinitoga)
Genes are placed on KEGG's reference pathway by orthology. The organism may not use every step.
Only part of this genome's gene assignments is listed here.
Class: Genetic Information Processing > Replication and repair

Genes
- ligA (LN42_01480): NAD-dependent DNA ligase LigA [K01972; EC 6.5.1.2]
- LN42_01860: hypothetical protein [K02314; EC 5.6.2.3]
- LN42_10025: DNA helicase [K02314; EC 5.6.2.3]
- LN42_00710: DNA polymerase I [K02335; EC 2.7.7.7]
- LN42_05325: hypothetical protein [K02337; EC 2.7.7.7]
- LN42_10620: hypothetical protein [K02340; EC 2.7.7.7]
- LN42_04475: hypothetical protein [K02341; EC 2.7.7.7]
- LN42_02570: DNA polymerase III subunit epsilon [K02342; EC 2.7.7.7]
- LN42_00350: DNA polymerase III subunit gamma/tau [K02343; EC 2.7.7.7]
- LN42_01865: single-strand DNA-binding protein [K03111]
- LN42_10230: ribonuclease HII [K03470; EC 3.1.26.4]
- polC (LN42_09310): DNA polymerase III PolC [K03763; EC 2.7.7.7]
